Organism: Clavispora lusitaniae ATCC 42720. Proteins placed by automatic annotation (unreviewed entries).

Sub-pathway: L-kynurenine from L-tryptophan
Step 2 of 2: arylformamidase (EC 3.5.1.9). Genes: BNA7 (CLUG_01742, C4Y0L0)
  N-formyl-L-kynurenine + H2O = L-kynurenine + formate + H(+) [RHEA:13009]

Pathway: L-tryptophan degradation via kynurenine pathway (amino-acid degradation) in Clavispora lusitaniae ATCC 42720.
